Entner-Doudoroff pathway in Fuscovulum blasticum DSM 2131

Class: Carbohydrate metabolism. Proteins placed by automatic annotation (unreviewed entries).

Member: phosphogluconate dehydratase (EC 4.2.1.12). Genes: edd (C5F44_08100, A0A2T4JA31)
  6-phospho-D-gluconate = 2-dehydro-3-deoxy-6-phospho-D-gluconate + H2O [RHEA:17277]
